Fatty acid beta-oxidation in Gallibacterium genomosp. 2

Class: Lipid metabolism. Proteins placed by automatic annotation (unreviewed entries).

Member: 3-hydroxyacyl-CoA dehydrogenase (EC 1.1.1.35). Genes: P375_02695 (A0A0A2XR90)
  a (3S)-3-hydroxyacyl-CoA + NAD(+) = a 3-oxoacyl-CoA + NADH + H(+) [RHEA:22432]
